MapMan bin: Protein homeostasis > proteolysis > serine-type peptidase activities > chloroplast Clp-type protease complex > adaptor component ClpS
Species: Elaeis guineensis
Database: MapMan bin assignment (PLAZA 5.0)
Identifier: 19.4.2.9.6
Parent bin: Protein homeostasis > proteolysis > serine-type peptidase activities > chloroplast Clp-type protease complex

Genes assigned to this bin (1):
- p5.00_sc00301_p0001
